16S rRNA modification in Pandoraea pnomenusa 3kgm

Genome GCF_000590495.2 (Betaproteobacteria); 10 of 16 orthologous groups present.

- RsmA, 16S rRNA A1518 and A1519 N6-dimethyltransferase RsmA/KsgA/DIM1 (COG0030; EC 2.1.1.182): U875_RS02380 (WP_023594216.1, 277 aa)
- RsmB, 16S rRNA C967 or C1407 C5-methylase, RsmB/RsmF family (COG0144; EC 2.1.1.176): U875_RS04255 (WP_052167350.1, 425 aa), U875_RS22440 (WP_023598150.1, 437 aa)
- RsmD, 16S rRNA G966 N2-methylase RsmD (COG0742; EC 2.1.1.171): U875_RS20530 (WP_025249904.1, 201 aa)
- RsmE, 16S rRNA U1498 N3-methylase RsmE (COG1385; EC 2.1.1.193): U875_RS02235 (WP_023594187.1, 245 aa)
- RsmG, 16S rRNA G527 N7-methylase RsmG (COG0357; EC 2.1.1.170): U875_RS23335 (WP_023598325.1, 226 aa)
- RmsH, 16S rRNA C1402 N4-methylase RsmH (COG0275; EC 2.1.1.199): U875_RS01475 (WP_023872394.1, 317 aa)
- RsmI, 16S rRNA C1402 (ribose-2'-O) methylase RsmI (COG0313; EC 2.1.1.198): U875_RS03335 (WP_023594406.1, 238 aa), U875_RS23895 (WP_023598434.1, 294 aa)
- RimM, 16S rRNA maturation factor RimM (COG0806): U875_RS15410 (WP_023596776.1, 216 aa)
- RsuA, 16S rRNA U516 or 23S rRNA U2605 pseudouridylate synthase RsuA (COG1187; EC 5.4.99.19): U875_RS04150 (WP_025250373.1, 196 aa), U875_RS12745 (WP_023596252.1, 589 aa), U875_RS13175 (WP_031627285.1, 583 aa), U875_RS13320 (WP_023874082.1, 239 aa)
- RlmE, 16S rRNA U1369 methylase RlmE/FtsJ (COG0293): U875_RS07325 (WP_023595185.1, 216 aa)
Not found in this genome: RsmC (COG2813), IMP4 (COG2136), Nop10 (COG2260), YbeY (COG0319), Tsr3 (COG2042), GAR1 (COG3277)
